glutamate removal from folates

Organism: Kalanchoe laxiflora
Source: KlaxifloraCyc enzyme list, placed on PMN pathways by enzyme name (computationally predicted pathway/genome database)

Reactions in order:
1. a tetrahydrofolate + n-1 H2O => 5,6,7,8-tetrahydrofolate + n-1 L-glutamate (EC 3.4.19.9; RXN-3741)
   enzyme: Folatepolyglutamate(n), encoded by Kalax.0117s0052

Genes (1): Kalax.0117s0052

Identifier: PWY-2161B
Pathway class: Folate Biosynthesis
Evidence in the reference record: computational

Summary (from the reference record of this pathway):
General Background Folates are required in a variety of reactions (known as one-carbon metabolism) in both bacterial and mammalian tissues, where they act as carriers of one-carbon units in various oxidation states. These one-carbon units are utilized in the biosynthesis of various cellular components, including glycine, methionine, formylmethionine, thymidylate, pantothenate and purine nucleotides. During folate biosynthesis the enzyme EC 6.3.2.12, dihydrofolate synthase, adds an L-glutamate residue to 7,8-dihydropteroate, resulting in 7,8-dihydrofolate monoglutamate, also known as H2PteGlu1. This molecule in turn is reduced by dihydrofolate reductase to tetrahydropteroyl mono-L-glutamate (tetrahydrofolate, H4PteGlu1, or THF) (see superpathway of tetrahydrofolate biosynthesis and salvage). THF can then be converted to several other folate molecules [PMID 11501996] (see folate transformations I). However, most folate molecules are further modified in cells by successive additions of L-glutamate residues, forming folate polyglutamates (or folylpoly-γ-glutamates) (see folate polyglutamylation). Most of the glutamate residues are added by γ-carboxy-linked polyglutamylation via an amide linkage to the γ-carboxylate group of the folate or folate derivative. Since these isopeptide bonds are different from the more common α-carboxyl-linked amide bonds, they are not hydrolyzed by most peptidases or proteases. About This Pathway As vertebrates are not able to synthesize folate in vivo, they are absolutely dependent on nutritional sources, making folate a vitamin. Food folates exist mainly as the polyglutamylated forms N5-methyl-tetrahydrofolate (N5-methyl-H4PteGlun) and N10-formyl-tetrahydrofolate (N10-formyl-H4PteGlun) [PMID 405403]. In animals, during the absorption of food folates, which are usually polyglutamylated, the folate derivatives are hydrolyzed to a mono-glutamate level prior to transport by the enzyme EC 3.4.19.9, γ-glutamyl hydrolase. The monoglutamylated forms are then metabolized within the enterocyte into N5-methyl-tetrahydropteroyl mono-L-glutamate. This monoglutamyl folate coenzyme is the plasma form of the vitamin [PMID 13906633, 2736319], and is transported to peripheral tissues where it is demethylated by the vitamin B12-dependent EC 2.1.1.13, methionine synthase, to monoglutamyl tetrahydrofolate (H4PteGlu1). γ-Glutamyl hydrolases were characterized from multiple sources, and exhibit either endo- or exopeptidase activity, depending on the organism and tissue of origin [PMID 6547136]. In mammals they are often lysosomal with an acidic pH optimum [PMID 2174100]. The enzyme is often sulfhydryl and zinc dependent [PMID 2867095, 2341911], may be heavily glycosylated [PMID 1150668, 8343522], and has molecular mass between 50 and 150 kDa.
